Protein homeostasis > ubiquitin-proteasome system > 26S proteasome > 19S regulatory particle > lid subcomplex > regulatory component RPN8
Marchantia polymorpha, MapMan bin assignment (MapMan store resource 538)

Identifier: 19.2.5.2.2.5
Parent bin: Protein homeostasis > ubiquitin-proteasome system > 26S proteasome > 19S regulatory particle > lid subcomplex

Genes assigned to this bin (1):
- mapoly0001s0009
